A KEGG organism pathway
Organism: Spiroplasma tabanidicola (Prokaryotes > Bacteria > Mycoplasmatota > Spiroplasma)
Projected from a reference pathway through KEGG orthologs, so not all of it need apply to this organism.
Only part of this genome's gene assignments is listed here.

## Reaction sequence 1 (genes listed for only part of it)
1) GTP => Formamidopyrimidine nucleoside triphosphate. GTP + H2O <=> Formamidopyrimidine nucleoside triphosphate (R00428, EC 3.5.4.16). Catalysed by GTP cyclohydrolase I: STABA_v1c07400.
2) Formamidopyrimidine nucleoside triphosphate => 2,5-Diaminopyrimidine nucleoside triphosphate. Formamidopyrimidine nucleoside triphosphate + H2O <=> 2,5-Diaminopyrimidine nucleoside triphosphate + Formate (R05046, EC 3.5.4.16). Catalysed by GTP cyclohydrolase I: STABA_v1c07400.
3) 2,5-Diaminopyrimidine nucleoside triphosphate <=> 2,5-Diamino-6-(5'-triphosphoryl-3',4'-trihydroxy-2'-oxopentyl)-amino-4-oxopyrimidine (R05048, EC 3.5.4.16). Catalysed by GTP cyclohydrolase I: STABA_v1c07400.
4) 2,5-Diamino-6-(5'-triphosphoryl-3',4'-trihydroxy-2'-oxopentyl)-amino-4-oxopyrimidine => 7,8-Dihydroneopterin 3'-triphosphate. 7,8-Dihydroneopterin 3'-triphosphate + H2O <=> 2,5-Diamino-6-(5'-triphosphoryl-3',4'-trihydroxy-2'-oxopentyl)-amino-4-oxopyrimidine (R04639, EC 3.5.4.16). Catalysed by GTP cyclohydrolase I: STABA_v1c07400.
5) 7,8-Dihydroneopterin 3'-triphosphate => Dihydroneopterin phosphate. Reaction R04638.
6) Dihydroneopterin phosphate => 7,8-Dihydroneopterin. Reaction R04621.
7) 7,8-Dihydroneopterin => 6-(Hydroxymethyl)-7,8-dihydropterin. Reaction R03504.
8) 6-(Hydroxymethyl)-7,8-dihydropterin => 6-Hydroxymethyl-7,8-dihydropterin diphosphate. Reaction R03503.
9) From the product of step 7: 6-(Hydroxymethyl)-7,8-dihydropterin => Dihydropteroate. Reaction R03066.
10) From the product of step 8: 6-Hydroxymethyl-7,8-dihydropterin diphosphate => Dihydropteroate. Reaction R03067.
11) Dihydropteroate => Dihydrofolate. ATP + Dihydropteroate + L-Glutamate <=> ADP + Orthophosphate + Dihydrofolate (R02237, EC 6.3.2.12, 6.3.2.17). Catalysed by dihydrofolate synthase / folylpolyglutamate synthase: folC (STABA_v1c01480).
12) Dihydrofolate <=> Tetrahydrofolate. Tetrahydrofolate + NAD+ <=> Dihydrofolate + NADH + H+ (R00936, EC 1.5.1.3). Catalysed by dihydrofolate reductase: dfrA (STABA_v1c07700). Alternatively: Tetrahydrofolate + NADP+ <=> Dihydrofolate + NADPH + H+ (R00939, EC 1.5.1.3). Catalysed by dihydrofolate reductase: dfrA.

## Further reactions
Dihydrofolate <=> Folate. Dihydrofolate + NAD+ <=> Folate + NADH + H+ (R02235, EC 1.5.1.3). Catalysed by dihydrofolate reductase: dfrA.
Folate => Tetrahydrofolate. Tetrahydrofolate + 2 NAD+ <=> Folate + 2 NADH + 2 H+ (R00937, EC 1.5.1.3). Catalysed by dihydrofolate reductase: dfrA.
Tetrahydrofolate <=> THF-L-glutamate. ATP + Tetrahydrofolate + L-Glutamate <=> ADP + Orthophosphate + THF-L-glutamate (R00942, EC 6.3.2.17). Catalysed by dihydrofolate synthase / folylpolyglutamate synthase: folC.
Folate => Tetrahydrofolate. Tetrahydrofolate + 2 NADP+ <=> Folate + 2 NADPH + 2 H+ (R00940, EC 1.5.1.3). Catalysed by dihydrofolate reductase: dfrA.
Dihydrofolate <=> Folate. Dihydrofolate + NADP+ <=> Folate + NADPH + H+ (R02236, EC 1.5.1.3). Catalysed by dihydrofolate reductase: dfrA.
7,8-Dihydrobiopterin => Tetrahydrobiopterin. Tetrahydrobiopterin + NADP+ <=> 7,8-Dihydrobiopterin + NADPH + H+ (R11765, EC 1.5.1.3). Catalysed by dihydrofolate reductase: dfrA.
THF-polyglutamate <=> THF-polyglutamate. ATP + THF-polyglutamate(n) + L-Glutamate <=> ADP + Orthophosphate + THF-polyglutamate(n+1) (R04241, EC 6.3.2.17). Catalysed by dihydrofolate synthase / folylpolyglutamate synthase: folC.

This pathway is Folate biosynthesis - Spiroplasma tabanidicola.
KEGG pathway stab00790
Class: Metabolism > Metabolism of cofactors and vitamins
